Lipopolysaccharide biosynthesis in Lelliottia amnigena
Subsystem of Lelliottia_amnigena_S22_bc22_testmultiplegenomes (TheMEMOLab/SalmonMicrobialGenomeAtlas_SMGA), a genome-scale metabolic model of Lelliottia amnigena. It holds 19 reactions and 18 genes.
The model file names no subsystems; reactions are grouped by the subsystem or pathway that their identifiers have in BiGG, VMH, KEGG or MetaCyc, so a group may be only a fragment of its pathway.

1. phosphoenolpyruvate D arabinose 5 phosphate C 1 carboxyvinyltransferase phosphate hydrolysing 2 carboxy 2 oxoethyl forming, EC 2.5.1.55, 4.1.2.16
   H2O + Phosphoenolpyruvate + D-Arabinose 5-phosphate -> Phosphate + 3-Deoxy-D-manno-octulosonate 8-phosphate  (cytosol)
   Genes: Lelliottia_amnigena_S22_bc22__testmultiplegenomes.RAST.CDS.4498

2. 3 Deoxy D manno octulosonate 8 phosphate 8 phosphohydrolase, EC 3.1.3.45
   H2O + 3-Deoxy-D-manno-octulosonate 8-phosphate -> Phosphate + 3-Deoxy-D-manno-2-octulosonate  (cytosol)
   Genes: Lelliottia_amnigena_S22_bc22__testmultiplegenomes.RAST.CDS.2954

3. CTP 3 deoxy D manno octulosonate cytidylyltransferase, EC 2.7.7.38
   CTP + 3-Deoxy-D-manno-2-octulosonate -> H+ + Diphosphate + CMP-3-deoxy-D-manno-octulosonate  (cytosol)
   Genes: Lelliottia_amnigena_S22_bc22__testmultiplegenomes.RAST.CDS.830

4. CMP 3 deoxy D manno oct 2 ulosonate lipid IVA 3 deoxy D manno oct 2 ulosonate transferase, EC 2.4.99.12
   CMP-3-deoxy-D-manno-octulosonate + 2,3,2'3'-Tetrakis(beta-hydroxymyristoyl)-D-glucosaminyl-1,6-beta-D-glucosamine 1,4'-bisphosphate <-> H+ + CMP + KDO-lipid IV(A)  (cytosol)
   Genes: Lelliottia_amnigena_S22_bc22__testmultiplegenomes.RAST.CDS.2221

5. CMP 3 deoxy D manno oct 2 ulosonate KDO lipid IVA 3 deoxy D manno oct 2 ulosonate transferase, EC 2.4.99.13
   CMP-3-deoxy-D-manno-octulosonate + KDO-lipid IV(A) <-> H+ + CMP + KDO(2)-lipid IV(A)  (cytosol)
   Genes: Lelliottia_amnigena_S22_bc22__testmultiplegenomes.RAST.CDS.2221

6. R05146, EC 2.3.1.-, 2.3.1.241
   KDO(2)-lipid IV(A) + Dodecanoyl-ACP (n-C12:0ACP) -> ACP + KDO(2)-lipid IV(A) with laurate  (cytosol)
   Genes: Lelliottia_amnigena_S22_bc22__testmultiplegenomes.RAST.CDS.681

7. R05075, EC 2.3.1.-
   Myristoyl-ACP (n-C14:0ACP) + KDO(2)-lipid IV(A) with laurate -> ACP + KDO(2)-lipid (A)  (cytosol)
   Genes: Lelliottia_amnigena_S22_bc22__testmultiplegenomes.RAST.CDS.4390 or Lelliottia_amnigena_S22_bc22__testmultiplegenomes.RAST.CDS.4391

8. D glycero beta D manno heptose 7 phosphate aldose ketose isomerase, EC 5.3.1.28
   Sedoheptulose 7-phosphate <-> D-Glycero-D-manno-heptose 7-phosphate  (cytosol)
   Genes: Lelliottia_amnigena_S22_bc22__testmultiplegenomes.RAST.CDS.1475

9. ATP D glycero beta D manno heptose 7 phosphate 1 phosphotransferase, EC 2.7.1.167
   ATP + D-Glycero-D-manno-heptose 7-phosphate -> H+ + ADP + D-Glycero-D-manno-heptose 1,7-bisphosphate  (cytosol)
   Genes: Lelliottia_amnigena_S22_bc22__testmultiplegenomes.RAST.CDS.3118 or Lelliottia_amnigena_S22_bc22__testmultiplegenomes.RAST.CDS.3118

10. D glycero beta D manno heptose 1 7 bisphosphate 7 phosphohydrolase, EC 3.1.3.82
   H2O + D-Glycero-D-manno-heptose 1,7-bisphosphate -> Phosphate + D-Glycero-D-manno-heptose 1-phosphate  (cytosol)
   Genes: Lelliottia_amnigena_S22_bc22__testmultiplegenomes.RAST.CDS.1496

11. ATP D glycero beta D manno heptose 1 phosphate adenylyltransferase, EC 2.7.7.70
   ATP + D-Glycero-D-manno-heptose 1-phosphate -> Diphosphate + ADP-D-glycero-D-manno-heptose  (cytosol)
   Genes: Lelliottia_amnigena_S22_bc22__testmultiplegenomes.RAST.CDS.3118 or Lelliottia_amnigena_S22_bc22__testmultiplegenomes.RAST.CDS.3118

12. ADP D glycero D manno heptose 6 epimerase, EC 5.1.3.20
   ADP-D-glycero-D-manno-heptose <-> ADP-L-glycero-D-manno-heptose  (cytosol)
   Genes: Lelliottia_amnigena_S22_bc22__testmultiplegenomes.RAST.CDS.2210

13. 3 Hydroxytetradecanoly acyl carrier protein UDP N acetyl glucosamine 3 O 3 hydroxytetradecanoyltransferase, EC 2.3.1.129
   H+ + UDP-N-acetyl-D-glucosamine + (R)-3-Hydroxytetradecanoyl-[acyl-carrier protein] -> UDP-3-O-(3-hydroxytetradecanoyl)-N-acetylglucosamine + ACP  (cytosol)
   Genes: Lelliottia_amnigena_S22_bc22__testmultiplegenomes.RAST.CDS.1518 or Lelliottia_amnigena_S22_bc22__testmultiplegenomes.RAST.CDS.634

14. UDP 3 O 3R 3 hydroxymyristoyl N acetylglucosamine amidohydrolase, EC 3.5.1.108
   H2O + UDP-3-O-(3-hydroxytetradecanoyl)-N-acetylglucosamine <-> Acetate + UDP-3-O-(3-hydroxytetradecanoyl)-D-glucosamine  (cytosol)
   Genes: Lelliottia_amnigena_S22_bc22__testmultiplegenomes.RAST.CDS.1605

15. 3R 3 hydroxymyristoyl acyl carrier protein UDP 3 O 3R 3 hydroxymyristoyl alpha D glucosamine N acetyltransferase, EC 2.3.1.191
   UDP-3-O-(3-hydroxytetradecanoyl)-D-glucosamine + (R)-3-Hydroxytetradecanoyl-[acyl-carrier protein] -> UDP-2,3-bis(3-hydroxytetradecanoyl)glucosamine + ACP  (cytosol)
   Genes: Lelliottia_amnigena_S22_bc22__testmultiplegenomes.RAST.CDS.1520

16. UDP 2 3 bis3R 3 hydroxymyristoyl alpha D glucosamine 2 3 bis3R 3 hydroxymyristoyl beta D glucosaminyl 1 phosphate phosphohydrolase, EC 3.6.1.54
   H2O + UDP-2,3-bis(3-hydroxytetradecanoyl)glucosamine -> 2 H+ + UMP + 2,3-Bis(3-hydroxytetradecanoyl)-beta-D-glucosaminyl 1-phosphate  (cytosol)
   Genes: Lelliottia_amnigena_S22_bc22__testmultiplegenomes.RAST.CDS.1280

17. UDP 2 3 bis3 hydroxytetradecanoylglucosamine 2 3 bis 3 hydroxytetradecanoyl alpha D glucosaminyl 1 phosphate 2 3 bis3 hydroxytetradecanoyl glucosaminyltransferase, EC 2.4.1.182
   UDP-2,3-bis(3-hydroxytetradecanoyl)glucosamine + 2,3-Bis(3-hydroxytetradecanoyl)-beta-D-glucosaminyl 1-phosphate <-> UDP + Lipid A Disaccharide  (cytosol)
   Genes: Lelliottia_amnigena_S22_bc22__testmultiplegenomes.RAST.CDS.1517

18. ATP 2 3 2 3 tetrakis3 hydroxytetradecanoyl D glucosaminyl beta D 1 6 glucosaminyl alpha phosphate 4 O phosphotransferase, EC 2.7.1.130
   ATP + Lipid A Disaccharide -> H+ + ADP + 2,3,2'3'-Tetrakis(beta-hydroxymyristoyl)-D-glucosaminyl-1,6-beta-D-glucosamine 1,4'-bisphosphate  (cytosol)
   Genes: Lelliottia_amnigena_S22_bc22__testmultiplegenomes.RAST.CDS.833

19. D glycero alpha D manno heptose 7 phosphate aldose ketose isomerase, EC 5.3.1.28
   Sedoheptulose 7-phosphate <-> (5R)-5-[(1R)-1-hydroxy-2-(phosphonatooxy)ethyl]-alpha-D-lyxopyranose  (cytosol)
   Genes: Lelliottia_amnigena_S22_bc22__testmultiplegenomes.RAST.CDS.1475